IMP biosynthesis via salvage pathway in Paenibacillus pini JCM 16418

Class: Purine metabolism. Proteins placed by automatic annotation (unreviewed entries).

Sub-pathway: IMP from hypoxanthine
Step 1 of 1: hypoxanthine phosphoribosyltransferase (EC 2.4.2.8). Genes: JCM16418_4789 (W7YPZ5)
  IMP + diphosphate = hypoxanthine + 5-phospho-alpha-D-ribose 1-diphosphate [RHEA:17973]
  GMP + diphosphate = guanine + 5-phospho-alpha-D-ribose 1-diphosphate [RHEA:25424]
